Organism: Roseivivax sediminis. Proteins placed by automatic annotation (unreviewed entries).

Sub-pathway: L-leucine from 3-methyl-2-oxobutanoate
Step 1 of 4: 2-isopropylmalate synthase (EC 2.3.3.13). Genes: leuA (SAMN04515678_11241, A0A1I2C0T2)
  3-methyl-2-oxobutanoate + acetyl-CoA + H2O = (2S)-2-isopropylmalate + CoA + H(+) [RHEA:21524]
Step 2 of 4: 3-isopropylmalate dehydratase (EC 4.2.1.33). Genes: leuD (SAMN04515678_102155, A0A1I1U4R9), leuC (SAMN04515678_102154, A0A1I1U8B5)
  (2R,3S)-3-isopropylmalate = (2S)-2-isopropylmalate [RHEA:32287]
Step 3 of 4: 3-isopropylmalate dehydrogenase (EC 1.1.1.85). Genes: leuB (SAMN04515678_102158, A0A1I1U4Y1)
  (2R,3S)-3-isopropylmalate + NAD(+) = 4-methyl-2-oxopentanoate + CO2 + NADH [RHEA:32271]
Step 4 of 4: branched-chain-amino-acid transaminase (EC 2.6.1.42). Genes: ilvE (SAMN04515678_108148, A0A1I1ZHU7)
  L-leucine + 2-oxoglutarate = 4-methyl-2-oxopentanoate + L-glutamate [RHEA:18321]
  L-valine + 2-oxoglutarate = 3-methyl-2-oxobutanoate + L-glutamate [RHEA:24813]
  L-isoleucine + 2-oxoglutarate = (S)-3-methyl-2-oxopentanoate + L-glutamate [RHEA:24801]

Pathway: L-leucine biosynthesis (amino-acid biosynthesis) in Roseivivax sediminis.
